One subsystem of Photobacterium_phosphoreum_S17_bc13_testmultiplegenomes (TheMEMOLab/SalmonMicrobialGenomeAtlas_SMGA), a genome-scale metabolic model of Photobacterium phosphoreum: 3 reactions and 8 genes.
The model file names no subsystems; reactions are grouped by the subsystem or pathway that their identifiers have in BiGG, VMH, KEGG or MetaCyc, so a group may be only a fragment of its pathway.

- Thiosulfate + Hydrogen cyanide <-> H+ + Sulfite + Thiocyanate in the cytosol. thiosulfate cyanide sulfurtranserase (EC 2.8.1.1), encoded by (Photobacterium_phosphoreum_S17_bc13__testmultiplegenomes.RAST.CDS.991 or Photobacterium_phosphoreum_S17_bc13__testmultiplegenomes.RAST.CDS.301) or Photobacterium_phosphoreum_S17_bc13__testmultiplegenomes.RAST.CDS.1927.
- 3 H+ + 3 NADPH + Sulfite -> 3 H2O + 3 NADP+ + Hydrogen sulfide in the cytosol. hydrogen sulfide NADP plus oxidoreductase (EC 1.8.1.2, 1.8.2.2), encoded by Photobacterium_phosphoreum_S17_bc13__testmultiplegenomes.RAST.CDS.2319 and (Photobacterium_phosphoreum_S17_bc13__testmultiplegenomes.RAST.CDS.2320 or Photobacterium_phosphoreum_S17_bc13__testmultiplegenomes.RAST.CDS.2321).
- 3'-Phosphoadenylyl sulfate + Reduced thioredoxin -> H+ + Adenosine 3',5'-bisphosphate + Sulfite + Oxidized thioredoxin in the cytosol. adenosine 3 5 bisphosphate sulfite oxidized thioredoxin oxidoreductase 3 phosphoadenosine 5 phosphosulfate forming (EC 1.8.4.8), encoded by Photobacterium_phosphoreum_S17_bc13__testmultiplegenomes.RAST.CDS.2322 or Photobacterium_phosphoreum_S17_bc13__testmultiplegenomes.RAST.CDS.1974.

Subsystem: Sulfur metabolism